A KEGG organism pathway
Organism: Sulfuricaulis limicola (Prokaryotes > Bacteria > other Gammaproteobacteria > Sulfuricaulis)
Projected from a reference pathway through KEGG orthologs, so not all of it need apply to this organism.

Reactions:
  UDP-glucose <=> UDP-glucuronate. UDP-glucose + H2O + 2 NAD+ <=> UDP-glucuronate + 2 NADH + 2 H+ (R00286, EC 1.1.1.22). Catalysed by UDPglucose 6-dehydrogenase: SCL_1231.
  D-Glucose 1-phosphate => UDP-glucose. UTP + D-Glucose 1-phosphate <=> Diphosphate + UDP-glucose (R00289, EC 2.7.7.9). Catalysed by UTP--glucose-1-phosphate uridylyltransferase: SCL_1232.
  D-Ribulose 5-phosphate <=> D-Xylulose 5-phosphate (R01529, EC 5.1.3.1). Catalysed by ribulose-phosphate 3-epimerase: SCL_2364.
  D-Ribulose <=> D-Ribulose 5-phosphate. ATP + D-Ribulose <=> ADP + D-Ribulose 5-phosphate (R01526, EC 2.7.1.47). Catalysed by D-ribulokinase: SCL_1024.

This pathway is Pentose and glucuronate interconversions - Sulfuricaulis limicola.
KEGG pathway slim00040
Class: Metabolism > Carbohydrate metabolism
